# RIG-I-like receptor signaling pathway - Thamnophis sirtalis (common garter snake)
KEGG pathway tsr04622
Organism: Thamnophis sirtalis (common garter snake) (Eukaryotes > Animals > Reptiles > Squamata)
The steps and any description are KEGG's general ones. This genome's genes are matched to them by orthology.
Only part of this genome's gene assignments is listed here.
Class: Organismal Systems > Immune system

Specific families of pattern recognition receptors are responsible for detecting viral pathogens and generating innate immune responses. Non-self RNA appearing in a cell as a result of intracellular viral replication is recognized by a family of cytosolic RNA helicases termed RIG-I-like receptors (RLRs). The RLR proteins include RIG-I, MDA5, and LGP2 and are expressed in both immune and nonimmune cells. Upon recognition of viral nucleic acids, RLRs recruit specific intracellular adaptor proteins to initiate signaling pathways that lead to the synthesis of type I interferon and other inflammatory cytokines, which are important for eliminating viruses.

Interactions and regulation (reference wiring, genes placed by orthology):
* TRIM25/SLC16A5 activates RIGI by ubiquitination.
* CYLD/106549309 [CYLD]/106549376 [CYLD] inhibits RIGI.
* RNF125 inhibits RIGI by ubiquitination.
* ISG15 binds RIGI.
* The complex of ATG5 + ATG12 binds RIGI.
* DDX3X binds TBK1.
* PIN1 binds IRF3.
* IRF3 induces expression of 106542110 [IFNA] and 106547559 [IFNK]/106549622 [IFNK].
* ADAR inhibits RNA.
* DHX58 inhibits RIGI.
* DHX58 activates IFIH1.
* TKFC inhibits IFIH1.
* RNF125 inhibits IFIH1 by ubiquitination.
* TRADD binds TRAF3, TANK and the complex of FADD + RIPK1.
* TRAF3 binds TANK.
* OTUD5 inhibits TRAF3.
* TBK1 activates IRF3 and IRF7 by phosphorylation.
* IRF7 induces expression of 106542110 [IFNA] and 106547559 [IFNK]/106549622 [IFNK].
* TRAF2 activates MAP3K7.
* MAP3K7 indirectly activates NFKB1/RELA/106548335 [NFKB1] and MAPK14 group (MAPK14, MAPK13, MAPK12, MAPK11).
* NFKB1/RELA/106548335 [NFKB1] induces expression of 106542110 [IFNA], 106547559 [IFNK]/106549622 [IFNK], 106550154 [IL8]/106550186 [IL8], 106544745 [TNF] and IL12B.
* FADD activates CASP10.
* CASP10 indirectly activates the complex of CHUK + IKBKB.
* IKBKB phosphorylates NFKBIB/NFKBIA.
* NFKBIB/NFKBIA dissociates from NFKB1/RELA/106548335 [NFKB1].
* TRAF6 activates MAP3K1.
* MAP3K1 indirectly activates NFKB1/RELA/106548335 [NFKB1], MAPK8/MAPK10/MAPK9 and MAPK14 group.

Genes:
* TKFC (106550283): triose/dihydroxyacetone kinase / FAD-AMP lyase (cyclizing) [K00863; EC 2.7.1.28, 2.7.1.29, 4.6.1.15]
* FADD (106546194): FAS-associated death domain protein isoform X1 [K02373]
* NFKB1 (106545771): nuclear factor NF-kappa-B p105 subunit-like [K02580]
* 106548335: nuclear factor NF-kappa-B p105 subunit-like [K02580]
* NFKBIB (106547318): NF-kappa-B inhibitor beta [K02581]
* RIPK1 (106553353): receptor-interacting serine/threonine-protein kinase 1 [K02861; EC 2.7.11.1]
* 106544745: tumor necrosis factor superfamily, member 2 [K03156]
* TRADD (106548314): tumor necrosis factor receptor type 1-associated DEATH domain protein [K03171]
* TRAF2 (106541963): TNF receptor-associated factor 2 [K03173; EC 2.3.2.27]
* TRAF3 (106540064): TNF receptor-associated factor 3 [K03174]
* TRAF6 (106556967): TNF receptor-associated factor 6 [K03175; EC 2.3.2.27]
* CASP10 (106547531): caspase 10 [K04400; EC 3.4.22.63]
* MAP3K1 (106540861): mitogen-activated protein kinase kinase kinase 1 [K04416; EC 2.7.11.25]
* MAP3K7 (106549515): mitogen-activated protein kinase kinase kinase 7 isoform X1 [K04427; EC 2.7.11.25]
* MAPK8 (106539258): mitogen-activated protein kinase 8 isoform X1 [K04440; EC 2.7.11.24]
* MAPK10 (106547350): mitogen-activated protein kinase 10 isoform X1 [K04440; EC 2.7.11.24]
* MAPK9 (106550161): mitogen-activated protein kinase 9 isoform X1 [K04440; EC 2.7.11.24]
* MAPK14 (106539166): mitogen-activated protein kinase 14 isoform X1 [K04441; EC 2.7.11.24]
* MAPK13 (106539167): mitogen-activated protein kinase 13 [K04441; EC 2.7.11.24]
* MAPK12 (106539876): mitogen-activated protein kinase 12 isoform X1 [K04441; EC 2.7.11.24]
* MAPK11 (106556039): mitogen-activated protein kinase 11-like [K04441; EC 2.7.11.24]
* CHUK (106548462): inhibitor of nuclear factor kappa-B kinase subunit alpha [K04467; EC 2.7.11.10]
* NFKBIA (106551236): NF-kappa-B inhibitor alpha [K04734]
* RELA (106556843): transcription factor p65 [K04735]
* TBK1 (106548060): serine/threonine-protein kinase TBK1 [K05410; EC 2.7.11.10]
* IRF3 (106553402): interferon regulatory factor 3 [K05411]
* 106542110: interferon alpha [K05414]
* IL12B (106538833): interleukin-12 subunit beta [K05425]
* 106547559: interferon kappa [K05441]
* 106549622: interferon kappa [K05441]
* IKBKB (106550867): inhibitor of nuclear factor kappa-B kinase subunit beta-like isoform X1 [K07209; EC 2.7.11.10]
* ATG12 (106545002): ubiquitin-like protein ATG12 [K08336]
* ATG5 (106546857): autophagy protein 5 [K08339]
* CYLD (106540753): ubiquitin carboxyl-terminal hydrolase CYLD [K08601; EC 3.4.19.12]
* 106549309: ubiquitin carboxyl-terminal hydrolase CYLD-like [K08601; EC 3.4.19.12]
* 106549376: ubiquitin carboxyl-terminal hydrolase CYLD-like [K08601; EC 3.4.19.12]
* IRF7 (106546498): interferon regulatory factor 7 [K09447]
* PIN1 (106550691): peptidyl-prolyl cis-trans isomerase NIMA-interacting 1 [K09578; EC 5.2.1.8]
* 106550154: interleukin 8 [K10030]
* 106550186: interleukin 8 [K10030]
* TRIM25 (106539650): E3 ubiquitin/ISG15 ligase TRIM25 isoform X1 [K10652; EC 2.3.2.27]
* SLC16A5 (106552301): monocarboxylate transporter 6 isoform X1 [K10652; EC 2.3.2.27]
* DDX3X (106555148): ATP-dependent RNA helicase DDX3X isoform X1 [K11594; EC 5.6.2.7]
* ISG15 (106552569): ubiquitin-like protein ISG15 [K12159]
* RNF125 (106552103): E3 ubiquitin-protein ligase RNF125 [K12170; EC 2.3.2.27]
* RIGI (106553815): ATP-dependent RNA helicase DDX58 [K12646; EC 5.6.2.6]
* IFIH1 (106539326): interferon-induced helicase C domain-containing protein 1 [K12647; EC 5.6.2.6]
* DHX58 (106538582): ATP-dependent RNA helicase DHX58 [K12649; EC 5.6.2.6]
* TANK (106542037): TRAF family member-associated NF-kappa-B activator [K12650]
* AZI2 (106541350): 5-azacytidine-induced protein 2 [K12651]
* TBKBP1 (106542453): TANK-binding kinase 1-binding protein [K12652]
* NLRX1 (106552265): NLR family member X1 [K12653]
* OTUD5 (106550978): OTU domain-containing protein 5 [K12655; EC 3.4.19.12]
* SIKE1 (106539301): suppressor of IKK-epsilon [K12656]
* ADAR (106546970): double-stranded RNA-specific adenosine deaminase [K12968; EC 3.5.4.37]
